Hexose metabolism in Ploceus nigricollis

Class: Carbohydrate metabolism. Proteins placed by automatic annotation (unreviewed entries).

Member: aldose 1-epimerase (EC 5.1.3.3). Genes: Galm (PLONIG_R14188, A0A7L0YNC6)
  alpha-D-glucose = beta-D-glucose [RHEA:10264]
  alpha-D-galactose = beta-D-galactose [RHEA:28675]
Member: hexokinase (EC 2.7.1.1); glucokinase (EC 2.7.1.2). Genes: Hk1 (PLONIG_R04484, A0A7L0Y3W4), Hk2 (PLONIG_R11099, A0A7L0Z271)
  D-glucose + ATP = D-glucose 6-phosphate + ADP + H(+) [RHEA:17825]
  a D-hexose + ATP = a D-hexose 6-phosphate + ADP + H(+) [RHEA:22740]
  D-fructose + ATP = D-fructose 6-phosphate + ADP + H(+) [RHEA:16125]
Member: hexokinase (EC 2.7.1.1); glucokinase (EC 2.7.1.2). Genes: Gck (PLONIG_R09851, A0A7L0Y288), Hk3 (PLONIG_R05198, A0A7L0YR32)
  D-glucose + ATP = D-glucose 6-phosphate + ADP + H(+) [RHEA:17825]
  a D-hexose + ATP = a D-hexose 6-phosphate + ADP + H(+) [RHEA:22740]
  D-fructose + ATP = D-fructose 6-phosphate + ADP + H(+) [RHEA:16125]
  D-mannose + ATP = D-mannose 6-phosphate + ADP + H(+) [RHEA:11028]
